Pyruvate metabolism in Moraxella canis CCUG 8415A 8415T1
Subsystem of AGORA2 Moraxella canis CCUG 8415A 8415T1, a genome-scale metabolic model of Moraxella canis CCUG 8415A 8415T1, version 2.01. It holds 12 reactions and 13 genes.
Reactions are grouped by the subsystem they have in other AGORA2 strains.

- Aminoacetaldehyde + H2O + NAD+ ⇌ Glycine + 2 H+ + NADH in the cytoplasm. aldehyde dehydrogenase (aminoacetaldehyde, nad[c]) (EC 1.2.1.3), encoded by B0180_RS00570.
- Acetyl-CoA + Carboxybiotin-carboxyl-carrier protein → Holocarboxylase (biotin covalent bound to Lys residue of apoC) + Malonyl-CoA in the cytoplasm. Acetyl-CoA:carbon-dioxide ligase (ADP-forming) (EC 6.4.1.2), encoded by B0180_RS08325 and B0180_RS02495.
- Acetate + ATP ⇌ Acetyl phosphate + ADP in the cytoplasm. acetate kinase (EC 2.7.2.1), encoded by B0180_RS08995.
- Acetyl-CoA + phosphate ⇌ Acetyl phosphate + CoA in the cytoplasm. phosphotransacetylase (EC 2.3.1.8), encoded by B0180_RS09000.
- CO2 + NADH + Succinyl-CoA → 2-Oxoglutarate + CoA + NAD+ in the cytoplasm. 2-Oxogluterate synthase (EC 1.2.4.2, 1.8.1.4, 2.3.1.61), encoded by B0180_RS04745 or B0180_RS04735 or B0180_RS04740.
- D-Glyceraldehyde + H+ + NADH ⇌ Glycerol + NAD+ in the cytoplasm. alcohol dehydrogenase (glycerol) (EC 1.1.1.1), encoded by B0180_RS08245.
- 2 Ferricytochrome c + L-lactate → 2 Ferrocytochrome C + 2 H+ + Pyruvate in the cytoplasm. L-Lactate dehydrogenase, irreversible, encoded by B0180_RS06485.
- L-lactate + Ubiquinone-8 → Pyruvate + Ubiquinol-8 in the cytoplasm. L-Lactate dehydrogenase (ubiquinone) (EC 1.1.2.3), encoded by B0180_RS06485.
- L-lactate + Menaquinone 8 → Menaquinol 8 + Pyruvate in the cytoplasm. L-Lactate dehydrogenase (menaquinone) (EC 1.1.2.3), encoded by B0180_RS06485.
- L-malate + NADP+ → CO2 + NADPH + Pyruvate in the cytoplasm. Malic Enzyme (NADP) (EC 1.1.1.40), encoded by B0180_RS01095.
- H2O + (R)-S-lactoylglutathionate(1-) → Reduced glutathione + H+ + D-lactate in the cytoplasm. Hydroxyacylglutathione Hydrolase (EC 3.1.2.6), encoded by B0180_RS03590.
- Reduced glutathione + methylglyoxal → (R)-S-lactoylglutathionate(1-) in the cytoplasm. Lactoylglutathione Lyase (EC 4.4.1.5), encoded by B0180_RS02435.

Genes: B0180_RS00570, B0180_RS08325, B0180_RS02495, B0180_RS08995, B0180_RS04745, B0180_RS04735, B0180_RS04740, B0180_RS08245, B0180_RS03590, B0180_RS02435, B0180_RS06485, B0180_RS01095, B0180_RS09000